IMP biosynthesis via salvage pathway in Cucumis sativus

Class: Purine metabolism. Proteins placed by automatic annotation (unreviewed entries).

Sub-pathway: IMP from AMP
Step 1 of 1: AMP deaminase (EC 3.5.4.6). Genes: Csa_4G310720 (A0A0A0L2N5)
  AMP + H2O + H(+) = IMP + NH4(+) [RHEA:14777]

Sub-pathway: IMP from hypoxanthine
Step 1 of 1: hypoxanthine phosphoribosyltransferase (EC 2.4.2.8). Genes: Csa_6G052780 (A0A0A0K9G9)
  IMP + diphosphate = hypoxanthine + 5-phospho-alpha-D-ribose 1-diphosphate [RHEA:17973]
